Organism: Prunus avium
Source: SweetcherryCyc enzyme list, placed on PMN pathways by enzyme name (computationally predicted pathway/genome database)

Reaction steps:
1. citrate + coenzyme A + ATP => oxaloacetate + acetyl-CoA + phosphate + ADP (EC 2.3.3.8)
   enzyme: ATP-citrate synthase, encoded by PAV_SC0000354.1_G800.1.MK, PAV_SC0002106.1_G500.1.MK, PAV_SC0000480.1_G1010.1.MK, PAV_SC0000028.1_G920.1.MK
2. coenzyme A + a [pyruvate dehydrogenase E2 protein] N6-S-acetyldihydrolipoyl-L-lysine => acetyl-CoA + a [pyruvate dehydrogenase E2 protein] N6-dihydrolipoyl-L-lysine (EC 2.3.1.12)
   enzyme: lipoate acetyltransferase, encoded by PAV_SC0000689.1_G400.1.MK, PAV_SC0001183.1_G170.1.MK, PAV_SC0001701.1_G280.1.MK, PAV_SC0000363.1_G910.1.MK, PAV_SC0000535.1_G320.1.MK, PAV_SC0000567.1_G1060.1.MK
   follows step 4
3. a [pyruvate dehydrogenase E2 protein] N6-dihydrolipoyl-L-lysine + NAD+ => a [pyruvate dehydrogenase E2 protein] N6-lipoyl-L-lysine + NADH + H+ (EC 1.8.1.4)
   enzyme: dihydrolipoamide dehydrogenase, encoded by PAV_SC0000704.1_G060.1.BR, PAV_SC0001031.1_G060.1.MK, PAV_SC0000028.1_G640.1.MK
4. pyruvate + a [pyruvate dehydrogenase E2 protein] N6-lipoyl-L-lysine + H+ => a [pyruvate dehydrogenase E2 protein] N6-S-acetyldihydrolipoyl-L-lysine + CO2 (EC 1.2.4.1)
   enzyme: pyruvate:[dihydrolipoyllysine-residue acetyltransferase]-lipoyllysine 2-oxidoreductase, encoded by PAV_SC0000054.1_G250.1.MK, PAV_SC0000762.1_G210.1.MK, PAV_SC0001046.1_G120.1.MK, PAV_SC0003135.1_G480.1.MK, PAV_SC0004527.1_G050.1.MK

Genes (18): PAV_SC0000354.1_G800.1.MK, ACLB-1, PAV_SC0000480.1_G1010.1.MK, PAV_SC0000028.1_G920.1.MK, PAV_SC0000689.1_G400.1.MK, PAV_SC0001183.1_G170.1.MK, PAV_SC0001701.1_G280.1.MK, PAV_SC0000363.1_G910.1.MK, EMB3003, LTA2, PAV_SC0000704.1_G060.1.BR, PAV_SC0001031.1_G060.1.MK, PAV_SC0000028.1_G640.1.MK, PAV_SC0000054.1_G250.1.MK, PAV_SC0000762.1_G210.1.MK, PAV_SC0001046.1_G120.1.MK, PAV_SC0003135.1_G480.1.MK, PAV_SC0004527.1_G050.1.MK

The pathway described above is: superpathway of acetyl-CoA biosynthesis

Identifier: PWY-5173
Pathway class: Acetyl-CoA Biosynthesis
Sub-pathways: acetyl-CoA biosynthesis III (from citrate); pyruvate decarboxylation to acetyl CoA
Linked pathways: pyruvate -> Calvin-Benson-Bassham cycle -> glycolysis IV (plant cytosol)
Evidence in the reference record: curator inference

Summary (from the reference record of this pathway):
Acetyl-CoA is a central metabolite that plays important roles in many aspects of metabolism. In plant cells, there are at least four distinct acetyl-CoA pools in different subcellular compartments, the cytosol, the mitochondrion, the plastid, and the microbody. Each pool is used in the biosynthesis of distinct metabolites in the corresponding subcellular location. The cytosolic acetyl-CoAs are substrates for the synthesis of many secondary metabolites including flavonoids and terpenoids, and very long chain fatty acids which are themselves substrates for storage lipids and cuticle waxes. The mitochondrial acetyl-CoAs feed into the TCA cycle for the generation of energy and reducing power. The plastid acetyl-CoAs serve as precursors of de novo fatty acid biosynthesis. In the glyoxysome, acetyl-CoAs generated from the breakdown of storage lipids are converted to carbohydrates via the glyoxylate cycle and gluconeogenesis. Research advances in the recent years have addressed questions concerning where the individual acetyl-CoA pools are made from, especially for the mitochondrial, plastid and cytosolic pools. In the mitochondrion and plastid, acetyl-CoA is derived from pyruvate by pyruvate dehydrogenase complex composed of three enzyme activities, pyruvate dehydrogenase, dihydrolipoyl acetyltransferase, and dihydrolipoyl dehydrogenase. Pyruvate is generated from glycolysis in the cytosol which then enters the mitochondrion. In the plastid, pyruvate is generated from the Calvin cycle. Plants have two forms of pyruvate dehydrogenase complex, one in the plastid and the other in the mitochondrion. The two complexes differ in many aspects of enzyme characteristics and regulations. In the cytosol, acetyl-CoA is generated from citrate, which itself is derived from the TCA cycle and exported out of the mitochondrion. The conversion of citrate to acetyl-CoA is catalyzed by citrate-ATP lyase. This enzyme activity has only been detected in plants and vertebrates.
